One subsystem of 1076744.3 (emmamglass/ProbioticsAndWomensHealth), a genome-scale metabolic model of Allofranklinella schreckenbergeri: 20 reactions and 15 genes.
The model file names no subsystems; reactions are grouped by the subsystem or pathway that their identifiers have in BiGG, VMH, KEGG or MetaCyc, so a group may be only a fragment of its pathway.
Identifiers like mela:C6568_03880 are KEGG genes, often of other species, which seem to stand in for this genome's matching genes.

1. Glycerophosphodiester phosphodiesterase (Glycerophosphoethanolamine), EC 3.1.4.2, 3.1.4.46
   Glycerophosphoethanolamine + H2O -> Aminoethanol + H+ + Glycerol-3-phosphate  (cytosol)
   Genes: mela:C6568_03880 or otk:C6570_07400

2. RXN-6841, EC 1.1.5.3, 1.1.99.5
   FAD + Glycerol-3-phosphate <-> FADH2 + Glycerone-phosphate  (cytosol)
   Genes: cpor:BED41_00390 or amon:H9L24_12765

3. 1.1.1.8-RXN, EC 1.1.1.94
   NAD + Glycerol-3-phosphate <-> NADH + H+ + Glycerone-phosphate  (cytosol)
   Genes: acio:EAG14_15970

4. Glycerol-3-Phosphate Dehydrogenase (Nad(P)+)-(Nadp), EC 1.1.1.94
   NADP + Glycerol-3-phosphate <-> NADPH + H+ + Glycerone-phosphate  (cytosol)
   Genes: acio:EAG14_15970

5. CTP:sn-glycerol-3-phosphate cytidylyltransferase, EC 2.7.7.39
   CTP + Glycerol-3-phosphate <-> CDPglycerol + PPi  (cytosol)

6. Sn-Glycero-3-Phosphocholine Glycerophosphohydrolase, EC 3.1.4.2, 3.1.4.46
   Glycerophosphocholine + H2O -> Choline + H+ + Glycerol-3-phosphate  (cytosol)
   Genes: mela:C6568_03880 or otk:C6570_07400

7. Phosphatidylserine 1-acylhydrolase, EC 3.1.1.32
   ps_BS + H2O <-> 2-Acyl-sn-glycero-3-phosphoserine + Carboxylic acid + H+  (cytosol)
   Genes: adn:Alide_3926

8. Phosphatidylethanolamine 2-acylhydrolase, EC 3.1.1.4
   Phosphatidylethanolamine + H2O <-> L-2-Lysophosphatidylethanolamine + Carboxylic acid + H+  (cytosol)
   Genes: adn:Alide_3926

9. Phosphatidylethanolamine 1-acylhydrolase, EC 3.1.1.32
   H2O + Phosphatidylethanolamine <-> L-1-Lysophosphatidylethanolamine + Carboxylic acid + H+  (cytosol)
   Genes: adn:Alide_3926

10. Phsophatidyl-L-serine carboxy-lyase, EC 4.1.1.65
   H+ + ps_BS <-> CO2 + Phosphatidylethanolamine  (cytosol)
   Genes: rge:RGE_40860

11. S-Adenosyl-L-methionine:phosphatidylethanolamine N-methyltransferase, EC 2.1.1.17
   S-Adenosyl-L-methionine + Phosphatidylethanolamine <-> Phosphatidyl-N-methylethanolamine + S-Adenosyl-homocysteine + H+  (cytosol)
   Genes: rpx:Rpdx1_3725

12. S-Adenosyl-L-Methionine:Phosphatidyl-N-Dimethylethanolamine N-Methyltransferase, EC 2.1.1.71
   Phosphatidyl-N-dimethylethanolamine + S-Adenosyl-L-methionine <-> S-Adenosyl-homocysteine + H+ + Lecithin  (cytosol)
   Genes: rpx:Rpdx1_3725

13. Phosphatidyl-N-Methylethanolamine N-Methyltransferase, EC 2.1.1.71
   S-Adenosyl-L-methionine + Phosphatidyl-N-methylethanolamine <-> S-Adenosyl-homocysteine + H+ + Phosphatidyl-N-dimethylethanolamine  (cytosol)
   Genes: rpx:Rpdx1_3725

14. Phosphatidylcholine 2-acylhydrolase, EC 3.1.1.4
   Lecithin + H2O <-> 2-Lysolecithin + Fatty acid + H+  (cytosol)
   Genes: adn:Alide_3926

15. Phosphatidylcholine 1-acylhydrolase, EC 3.1.1.32
   H2O + Lecithin <-> 3-Lysolecithin + H+ + Fatty acid  (cytosol)
   Genes: adn:Alide_3926

16. Phosphatidylglycerophosphate phosphohydrolase, EC 3.1.3.27
   Phosphatidylglycerophosphate + H2O <-> Phosphate + Phosphatidylglycerol  (cytosol)
   Genes: vei:Veis_0582

17. cardiolipin synthase, EC 2.7.8.-
   2 Phosphatidylglycerol <-> Cardiolipin + Glycerol  (cytosol)
   Genes: xph:XppCFBP6546_13635 or vam:C4F17_06355 or wma:WM2015_1962 or app:CAP2UW1_2629

18. Cdp-Diacylglycerol:Phosphatidylglycerol 3-Phosphatidyltransferase, EC 2.7.8.-
   CDP-diacylglycerol + Phosphatidylglycerol <-> Cardiolipin + CMP + H+  (cytosol)
   Genes: rbn:RBXJA2T_00465

19. CTP:phosphatidate cytidyltransferase, EC 2.7.7.41
   CTP + 1,2-diacyl-sn-glycerol 3-phosphate <-> CDP-diacylglycerol + PPi  (cytosol)
   Genes: acid:CBP33_12515

20. CDPdiacylglycerol phosphatidylhydrolase, EC 3.6.1.26
   H2O + CDP-diacylglycerol <-> CMP + 2 H+ + 1,2-diacyl-sn-glycerol 3-phosphate  (cytosol)

Subsystem: Glycerophospholipid metabolism